Pyridoxal 5'-phosphate salvage in Spirosoma linguale DSM 74

Class: Cofactor metabolism. Proteins placed by automatic annotation (unreviewed entries).

Sub-pathway: pyridoxal 5'-phosphate from pyridoxine 5'-phosphate
Step 1 of 1: pyridoxal 5'-phosphate synthase (EC 1.4.3.5). Genes: pdxH (Slin_2893, D2QK80)
  pyridoxine 5'-phosphate + O2 = pyridoxal 5'-phosphate + H2O2 [RHEA:15149]
  pyridoxamine 5'-phosphate + O2 + H2O = pyridoxal 5'-phosphate + H2O2 + NH4(+) [RHEA:15817]
